3-deoxy-D-manno-octulosonate biosynthesis in Brevundimonas basaltis

Class: Carbohydrate biosynthesis. Proteins placed by automatic annotation (unreviewed entries).

Sub-pathway: 3-deoxy-D-manno-octulosonate from D-ribulose 5-phosphate
Step 2 of 3: 3-deoxy-8-phosphooctulonate synthase (EC 2.5.1.55). Genes: kdsA (HNQ67_000448, A0A7W8MGB0)
  D-arabinose 5-phosphate + phosphoenolpyruvate + H2O = 3-deoxy-alpha-D-manno-2-octulosonate-8-phosphate + phosphate [RHEA:14053]
